A KEGG organism pathway
Organism: Paenibacillus amylolyticus (Prokaryotes > Bacteria > Bacilli > Paenibacillus)
The steps and any description are KEGG's general ones. This genome's genes are matched to them by orthology.

## Reaction sequence 1
Step 1: Glycerone phosphate <=> D-Glyceraldehyde 3-phosphate. D-Glyceraldehyde 3-phosphate <=> Glycerone phosphate (R01015, EC 5.3.1.1). Catalysed by triosephosphate isomerase (TIM): tpiA (V6668_00930).
Step 2: D-Glyceraldehyde 3-phosphate <=> 3-Phospho-D-glyceroyl phosphate. D-Glyceraldehyde 3-phosphate + Orthophosphate + NAD+ <=> 3-Phospho-D-glyceroyl phosphate + NADH + H+ (R01061, EC 1.2.1.12). Catalysed by glyceraldehyde 3-phosphate dehydrogenase (phosphorylating): gap (V6668_00920).
Step 3: 3-Phospho-D-glyceroyl phosphate <=> 3-Phospho-D-glycerate. ATP + 3-Phospho-D-glycerate <=> ADP + 3-Phospho-D-glyceroyl phosphate (R01512, EC 2.7.2.3). Catalysed by phosphoglycerate kinase: V6668_00925.
Step 4: 3-Phospho-D-glycerate <=> 2-Phospho-D-glycerate. 2-Phospho-D-glycerate <=> 3-Phospho-D-glycerate (R01518, EC 5.4.2.12). Catalysed by 2,3-bisphosphoglycerate-independent phosphoglycerate mutase: gpmI (V6668_00935).
Step 5: 2-Phospho-D-glycerate <=> Phosphoenolpyruvate. 2-Phospho-D-glycerate <=> Phosphoenolpyruvate + H2O (R00658, EC 4.2.1.11). Catalysed by enolase 1/2/3: eno (V6668_00940).
Step 6: Phosphoenolpyruvate => Pyruvate. ATP + Pyruvate <=> ADP + Phosphoenolpyruvate (R00200, EC 2.7.1.40). Catalysed by pyruvate kinase: pyk (V6668_01580), pyk (V6668_09830).

## Reaction sequence 2 (genes listed for only part of it)
Step 1: alpha-D-Glucose => alpha-D-Glucose 6-phosphate. Reaction R01786 or R02189 or R09085. No gene is listed for this step.
Step 2: alpha-D-Glucose 6-phosphate <=> D-Fructose 6-phosphate (R13199, EC 5.3.1.9). Catalysed by glucose-6-phosphate isomerase: V6668_07385.
Step 3: D-Fructose 6-phosphate => D-Fructose 1,6-bisphosphate. ATP + D-Fructose 6-phosphate <=> ADP + D-Fructose 1,6-bisphosphate (R00756, EC 2.7.1.11). Catalysed by 6-phosphofructokinase 1: pfkA (V6668_10405).
Step 4: D-Fructose 1,6-bisphosphate <=> Glycerone phosphate + D-Glyceraldehyde 3-phosphate (R01068, EC 4.1.2.13). Catalysed by fructose-bisphosphate aldolase, class II: fba (P9222_04700).
Step 5: Glycerone phosphate <=> D-Glyceraldehyde 3-phosphate. Reaction R01015 (tpiA), as in step 1 of reaction sequence 1.
Step 6: D-Glyceraldehyde 3-phosphate <=> 3-Phospho-D-glyceroyl phosphate. Reaction R01061 (gap), as in step 2 of reaction sequence 1.
Step 7: 3-Phospho-D-glyceroyl phosphate <=> 3-Phospho-D-glycerate. Reaction R01512 (V6668_00925), as in step 3 of reaction sequence 1.
Step 8: 3-Phospho-D-glycerate <=> 2-Phospho-D-glycerate. Reaction R01518 (gpmI), as in step 4 of reaction sequence 1.
Step 9: 2-Phospho-D-glycerate <=> Phosphoenolpyruvate. Reaction R00658 (eno), as in step 5 of reaction sequence 1.
Step 10: Phosphoenolpyruvate => Pyruvate. Reaction R00200 (pyk), as in step 6 of reaction sequence 1.

## Further reactions
D-Fructose 1,6-bisphosphate => D-Fructose 6-phosphate. D-Fructose 1,6-bisphosphate + H2O <=> D-Fructose 6-phosphate + Orthophosphate (R00762, EC 3.1.3.11). Catalysed by fructose-1,6-bisphosphatase III: V6668_16505.
Pyruvate + Thiamin diphosphate => 2-(alpha-Hydroxyethyl)thiamine diphosphate. Pyruvate + Thiamin diphosphate <=> 2-(alpha-Hydroxyethyl)thiamine diphosphate + CO2 (R00014, EC 1.2.4.1). Catalysed by pyruvate dehydrogenase E1 component subunit alpha: pdhA (V6668_17635); pyruvate dehydrogenase E1 component subunit beta: V6668_17630.
2-(alpha-Hydroxyethyl)thiamine diphosphate + Enzyme N6-(lipoyl)lysine <=> [Dihydrolipoyllysine-residue acetyltransferase] S-acetyldihydrolipoyllysine + Thiamin diphosphate (R03270, EC 1.2.4.1). Catalysed by pyruvate dehydrogenase E1 component subunit alpha: pdhA; pyruvate dehydrogenase E1 component subunit beta: V6668_17630.
alpha-D-Glucose 6-phosphate <=> beta-D-Glucose 6-phosphate (R02739, EC 5.3.1.9). Catalysed by glucose-6-phosphate isomerase: V6668_07385.
alpha-D-Glucose 6-phosphate <=> beta-D-Fructose 6-phosphate (R02740, EC 5.3.1.9). Catalysed by glucose-6-phosphate isomerase: V6668_07385.
Acetate => Acetyl-CoA. ATP + Acetate + CoA <=> AMP + Diphosphate + Acetyl-CoA (R00235, EC 6.2.1.1). Catalysed by acetyl-CoA synthetase: acsA (V6668_20545).
Ethanol <=> Acetaldehyde. Ethanol + NADP+ <=> Acetaldehyde + NADPH + H+ (R00746, EC 1.1.1.2). Catalysed by alcohol dehydrogenase (NADP+): V6668_14685.
Salicin 6-phosphate => beta-D-Glucose 6-phosphate. Salicin 6-phosphate + H2O <=> Salicyl alcohol + beta-D-Glucose 6-phosphate (R05134, EC 3.2.1.86). Catalysed by 6-phospho-beta-glucosidase: V6668_15535; 6-phospho-beta-glucosidase: V6668_13750, V6668_15305, V6668_22355, V6668_22995.
Arbutin 6-phosphate => beta-D-Glucose 6-phosphate. Arbutin 6-phosphate + H2O <=> Hydroquinone + beta-D-Glucose 6-phosphate (R05133, EC 3.2.1.86). Catalysed by 6-phospho-beta-glucosidase: V6668_15535; 6-phospho-beta-glucosidase: V6668_13750, V6668_15305, V6668_22355, V6668_22995.

The pathway described above: Glycolysis / Gluconeogenesis - Paenibacillus amylolyticus
KEGG pathway pamy00010
Class: Metabolism > Carbohydrate metabolism

## Modules complete in this genome
Glycolysis, core module involving three-carbon compounds (M00002)
